Organism: Abyssibacter profundi. Proteins placed by automatic annotation (unreviewed entries).

Sub-pathway: IMP from 5-formamido-1-(5-phospho-D-ribosyl)imidazole-4-carboxamide
Step 1 of 1: IMP cyclohydrolase (EC 3.5.4.10); phosphoribosylaminoimidazolecarboxamide formyltransferase (EC 2.1.2.3). Genes: purH (DEH80_11115, A0A363UJP6)
  IMP + H2O = 5-formamido-1-(5-phospho-D-ribosyl)imidazole-4-carboxamide [RHEA:18445]
  (6R)-10-formyltetrahydrofolate + 5-amino-1-(5-phospho-beta-D-ribosyl)imidazole-4-carboxamide = 5-formamido-1-(5-phospho-D-ribosyl)imidazole-4-carboxamide + (6S)-5,6,7,8-tetrahydrofolate [RHEA:22192]

Sub-pathway: N(1)-(5-phospho-D-ribosyl)glycinamide from 5-phospho-alpha-D-ribose 1-diphosphate
Step 1 of 2: amidophosphoribosyltransferase (EC 2.4.2.14). Genes: purF (DEH80_10140, A0A363UK20)
  5-phospho-beta-D-ribosylamine + L-glutamate + diphosphate = 5-phospho-alpha-D-ribose 1-diphosphate + L-glutamine + H2O [RHEA:14905]
Step 2 of 2: phosphoribosylamine--glycine ligase (EC 6.3.4.13). Genes: purD (DEH80_03685, A0A363UNP6)
  5-phospho-beta-D-ribosylamine + glycine + ATP = N(1)-(5-phospho-beta-D-ribosyl)glycinamide + ADP + phosphate + H(+) [RHEA:17453]

Sub-pathway: N(2)-formyl-N(1)-(5-phospho-D-ribosyl)glycinamide from N(1)-(5-phospho-D-ribosyl)glycinamide (10-formyl THF route)
Step 1 of 1: phosphoribosylglycinamide formyltransferase 1 (EC 2.1.2.2). Genes: purN (DEH80_00140, A0A363UQ51)
  N(1)-(5-phospho-beta-D-ribosyl)glycinamide + (6R)-10-formyltetrahydrofolate = N(2)-formyl-N(1)-(5-phospho-beta-D-ribosyl)glycinamide + (6S)-5,6,7,8-tetrahydrofolate + H(+) [RHEA:15053]

Sub-pathway: N(2)-formyl-N(1)-(5-phospho-D-ribosyl)glycinamide from N(1)-(5-phospho-D-ribosyl)glycinamide (formate route)
Step 1 of 1: phosphoribosylglycinamide formyltransferase 2 (EC 6.3.1.21). Genes: purT (DEH80_06560, A0A363UM36)
  N(1)-(5-phospho-beta-D-ribosyl)glycinamide + formate + ATP = N(2)-formyl-N(1)-(5-phospho-beta-D-ribosyl)glycinamide + ADP + phosphate + H(+) [RHEA:24829]

Sub-pathway: 5-amino-1-(5-phospho-D-ribosyl)imidazole from N(2)-formyl-N(1)-(5-phospho-D-ribosyl)glycinamide
Step 1 of 2: phosphoribosylformylglycinamidine synthase (EC 6.3.5.3). Genes: purL (DEH80_11405, A0A363UJZ0)
  N(2)-formyl-N(1)-(5-phospho-beta-D-ribosyl)glycinamide + L-glutamine + ATP + H2O = 2-formamido-N(1)-(5-O-phospho-beta-D-ribosyl)acetamidine + L-glutamate + ADP + phosphate + H(+) [RHEA:17129]
Step 2 of 2: phosphoribosylformylglycinamidine cyclo-ligase (EC 6.3.3.1). Genes: purM (DEH80_00135, A0A363UQ00)
  2-formamido-N(1)-(5-O-phospho-beta-D-ribosyl)acetamidine + ATP = 5-amino-1-(5-phospho-beta-D-ribosyl)imidazole + ADP + phosphate + H(+) [RHEA:23032]

Sub-pathway: 5-amino-1-(5-phospho-D-ribosyl)imidazole-4-carboxylate from 5-amino-1-(5-phospho-D-ribosyl)imidazole (N5-CAIR route)
Step 1 of 2: 5-(carboxyamino)imidazole ribonucleotide synthase (EC 6.3.4.18). Genes: purK (DEH80_09035, A0A363UKK7)
  5-amino-1-(5-phospho-beta-D-ribosyl)imidazole + hydrogencarbonate + ATP = 5-carboxyamino-1-(5-phospho-D-ribosyl)imidazole + ADP + phosphate + 2 H(+) [RHEA:19317]
Step 2 of 2: 5-(carboxyamino)imidazole ribonucleotide mutase (EC 5.4.99.18). Genes: purE (DEH80_09040, A0A363UKM9)
  5-carboxyamino-1-(5-phospho-D-ribosyl)imidazole + H(+) = 5-amino-1-(5-phospho-D-ribosyl)imidazole-4-carboxylate [RHEA:13193]

Sub-pathway: 5-amino-1-(5-phospho-D-ribosyl)imidazole-4-carboxamide from 5-amino-1-(5-phospho-D-ribosyl)imidazole-4-carboxylate
Step 1 of 2: phosphoribosylaminoimidazolesuccinocarboxamide synthase (EC 6.3.2.6). Genes: purC (DEH80_01255, A0A363UQR9)
  5-amino-1-(5-phospho-D-ribosyl)imidazole-4-carboxylate + L-aspartate + ATP = (2S)-2-[5-amino-1-(5-phospho-beta-D-ribosyl)imidazole-4-carboxamido]succinate + ADP + phosphate + 2 H(+) [RHEA:22628]
Step 2 of 2: adenylosuccinate lyase (EC 4.3.2.2). Genes: DEH80_02725 (A0A363UPP3)
  (2S)-2-[5-amino-1-(5-phospho-beta-D-ribosyl)imidazole-4-carboxamido]succinate = 5-amino-1-(5-phospho-beta-D-ribosyl)imidazole-4-carboxamide + fumarate [RHEA:23920]
  N(6)-(1,2-dicarboxyethyl)-AMP = fumarate + AMP [RHEA:16853]

Sub-pathway: formate from 10-formyl-5,6,7,8-tetrahydrofolate
Step 1 of 1: formyltetrahydrofolate deformylase (EC 3.5.1.10). Genes: purU (DEH80_06100, A0A363ULU6)
  (6R)-10-formyltetrahydrofolate + H2O = (6S)-5,6,7,8-tetrahydrofolate + formate + H(+) [RHEA:19833]

Pathway: IMP biosynthesis via de novo pathway (purine metabolism) in Abyssibacter profundi.
